Glycerolipid metabolism - Vibrio mimicus
KEGG pathway vmi00561
Organism: Vibrio mimicus (Prokaryotes > Bacteria > other Gammaproteobacteria > Vibrio)
Genes are placed on KEGG's reference pathway by orthology. The organism may not use every step.
Class: Metabolism > Lipid metabolism

Reactions:
sn-Glycerol 3-phosphate => 1-Acyl-sn-glycerol 3-phosphate. sn-Glycerol 3-phosphate + Acyl-CoA <=> 1-Acyl-sn-glycerol 3-phosphate + CoA (R00851, EC 2.3.1.15). Catalysed by glycerol-3-phosphate O-acyltransferase: AL543_09040.
1-Acyl-sn-glycerol 3-phosphate => Phosphatidate. Phosphatidate + CoA <=> 1-Acyl-sn-glycerol 3-phosphate + Acyl-CoA (R02241, EC 2.3.1.51). Catalysed by 1-acyl-sn-glycerol-3-phosphate acyltransferase: AL543_07440.
Glycerol => sn-Glycerol 3-phosphate. ATP + Glycerol <=> ADP + sn-Glycerol 3-phosphate (R00847, EC 2.7.1.30). Catalysed by glycerol kinase: glpK (AL543_03355).
Acyl phosphate + sn-Glycerol 3-phosphate => 1-Acyl-sn-glycerol 3-phosphate. Acyl phosphate + sn-Glycerol 3-phosphate <=> 1-Acyl-sn-glycerol 3-phosphate + Orthophosphate (R12241, EC 2.3.1.275). Catalysed by acyl phosphate:glycerol-3-phosphate acyltransferase: AL543_11725.
1,2-Diacyl-sn-glycerol => Phosphatidate. ATP + 1,2-Diacyl-sn-glycerol <=> ADP + Phosphatidate (R02240, EC 2.7.1.107). Catalysed by diacylglycerol kinase (ATP): AL543_03485.
Digalactosyl-diacylglycerol => 1,2-Diacyl-3-beta-D-galactosyl-sn-glycerol. Digalactosyl-diacylglycerol + H2O <=> 1,2-Diacyl-3-beta-D-galactosyl-sn-glycerol + D-Galactose (R04470, EC 3.2.1.22). Catalysed by alpha-galactosidase: AL543_17740.
D-Glycerate => 2-Phospho-D-glycerate. D-Glycerate + ATP <=> 2-Phospho-D-glycerate + ADP (R08572, EC 2.7.1.165). Catalysed by glycerate 2-kinase: AL543_00395.
Acyl-[acyl-carrier protein] => Acyl phosphate. Acyl-[acyl-carrier protein] + Orthophosphate <=> Acyl phosphate + Acyl-carrier protein (R12240, EC 2.3.1.274). Catalysed by phosphate acyltransferase: AL543_19395.
